Organism: Allium sativum
Source: MapMan bin assignment (PLAZA 5.0)

Genes assigned to this bin (4):
Asa2G07162, Asa2G07163, Asa6G00132, Asa6G05598

MapMan bin: RNA processing > organelle machinery > pre-mRNA splicing > mitochondrial RNA splicing > group-II intron splicing > type-I splicing factor (nMAT1/2)
Identifier: 16.11.4.2.1.2
Parent bin: RNA processing > organelle machinery > pre-mRNA splicing > mitochondrial RNA splicing > group-II intron splicing
